Clusters of the STRING functional association network
Organism: Sorghum bicolor

No apical meristem-associated C-terminal domain, and L-phenylalanine catabolic process: A0A194YHA8, A0A194YHT9, A0A194YPE9, A0A194YRF1, A0A194YSL5, A0A1B6PAB6, A0A1B6PAS0, A0A1B6PAV7, A0A1B6PR07, A0A1B6PS15, A0A1B6PTI5, A0A1B6Q0Z6, A0A1B6Q1C8, A0A1B6Q3Z7, A0A1B6Q550, A0A1B6QBU0, A0A1W0VTB7, A0A1W0VX95, A0A1W0VYC8, A0A1W0VZW3, A0A1W0W092, A0A1W0W1T1, A0A1W0W2R0, A0A1W0W4A3, A0A1Z5R1P3, A0A1Z5R1T6, A0A1Z5R2F3, A0A1Z5R2K6, A0A1Z5R6Q2, A0A1Z5R6W4, A0A1Z5RAB6, A0A1Z5RAH4, A0A1Z5RB55, A0A1Z5RB59, A0A1Z5RBN4, A0A1Z5RE10, A0A1Z5RG20, A0A1Z5RJ83, A0A1Z5RJF2, A0A1Z5RLW1, A0A1Z5S6K8, A0A1Z5S8G6, C5WPI5_SORBI, C5WU08_SORBI, C5WVS3_SORBI, C5X141_SORBI, C5X9P5_SORBI, C5XE77_SORBI, C5XGT9_SORBI, C5XUR2_SORBI, C5XVJ3_SORBI, C5XW46_SORBI, C5Y4A3_SORBI, C5YFL4_SORBI, C5YHZ2_SORBI, C5YKL8_SORBI, C5YTN7_SORBI, C5YTN9_SORBI, C5Z228_SORBI, Sb2635s002010
Mixed, incl. Peptidoglycan binding, and Petal formation-expressed: A0A1B6QD13, C5X053_SORBI, C5X280_SORBI, C5XYG7_SORBI, C5YYX1_SORBI, C5Z6D9_SORBI
Mostly uncharacterized, incl. Protein of unknown function DUF1685, and Regulation of amine transport: A0A1B6Q1P4, A0A1W0W1M7, A0A1W0W3X4, C5WT66_SORBI, C5WW33_SORBI, C5X8H7_SORBI, C5XD54_SORBI, C5XP49_SORBI, C5XSV3_SORBI, C5XZA2_SORBI, C5Y9X6_SORBI, C5YEN9_SORBI, C5Z159_SORBI, C5Z772_SORBI
Mixed, incl. Regulation of amine transport, and Purine nucleobase transmembrane transport: C5XZA2_SORBI, C5Y9X6_SORBI, C5YEN9_SORBI, C5Z159_SORBI, C5Z772_SORBI
Mixed, incl. Protein of unknown function DUF1685, and Mature ribosome assembly: A0A1B6Q1P4, A0A1W0W1M7, A0A1W0W3X4, C5X8H7_SORBI, C5XSV3_SORBI
No apical meristem-associated C-terminal domain, and L-phenylalanine catabolic process: A0A194YHA8, A0A194YHT9, A0A194YPE9, A0A194YRF1, A0A194YSL5, A0A1B6PAB6, A0A1B6PAS0, A0A1B6PAV7, A0A1B6PR07, A0A1B6PS15, A0A1B6PTI5, A0A1B6Q0Z6, A0A1B6Q1C8, A0A1B6Q3Z7, A0A1B6Q550, A0A1B6QBU0, A0A1W0VTB7, A0A1W0VX95, A0A1W0VYC8, A0A1W0VZW3, A0A1W0W1T1, A0A1W0W2R0, A0A1W0W4A3, A0A1Z5R1P3, A0A1Z5R1T6, A0A1Z5R2K6, A0A1Z5R6Q2, A0A1Z5RAB6, A0A1Z5RAH4, A0A1Z5RB55, A0A1Z5RB59, A0A1Z5RBN4, A0A1Z5RE10, A0A1Z5RG20, A0A1Z5RJ83, A0A1Z5RLW1, A0A1Z5S6K8, A0A1Z5S8G6, C5WPI5_SORBI, C5WU08_SORBI, C5WVS3_SORBI, C5X141_SORBI, C5X9P5_SORBI, C5XE77_SORBI, C5XGT9_SORBI, C5XUR2_SORBI, C5XVJ3_SORBI, C5XW46_SORBI, C5Y4A3_SORBI, C5YFL4_SORBI, C5YKL8_SORBI, C5YTN7_SORBI, C5YTN9_SORBI, C5Z228_SORBI, Sb2635s002010
Mixed, incl. 11-S seed storage protein, plant, and Uncharacterized protein At4g22758-like: C5WQ37_SORBI, C5WQC0_SORBI, C5XQC1_SORBI, C5Y0T1_SORBI, C5YFR7_SORBI
Mixed, incl. Protein of unknown function DUF1685, and Gibberellin regulated protein: A0A1B6Q4J9, A0A1Z5RE06, A0A1Z5RN74, C5Y0L5_SORBI, C5YBA9_SORBI
Mixed, incl. Regulation of amine transport, and Gibberellin regulated protein: A0A194YPD5, A0A1B6PMV1, A0A1B6PT92, A0A1B6QPW2, A0A1Z5R296, C5WZ28_SORBI, C5X765_SORBI, C5XWA1_SORBI, C5XWM2_SORBI, C5YAC1_SORBI, C5YJL1_SORBI, C5YNX4_SORBI, C5YQS2_SORBI, C5YVP4_SORBI, C5Z3F7_SORBI
Mixed, incl. Uncharacterized protein At4g22758-like, and Regulation of amine transport: A0A1B6PMV1, C5XWA1_SORBI, C5YQS2_SORBI, C5YVP4_SORBI, C5Z3F7_SORBI
No apical meristem-associated C-terminal domain, and L-phenylalanine catabolic process: A0A194YHA8, A0A194YPE9, A0A194YRF1, A0A194YSL5, A0A1B6PAB6, A0A1B6PAS0, A0A1B6PAV7, A0A1B6PR07, A0A1B6PS15, A0A1B6PTI5, A0A1B6Q0Z6, A0A1B6Q1C8, A0A1B6Q3Z7, A0A1B6Q550, A0A1W0VTB7, A0A1W0VX95, A0A1W0W1T1, A0A1W0W4A3, A0A1Z5R1P3, A0A1Z5R1T6, A0A1Z5R2K6, A0A1Z5R6Q2, A0A1Z5RAB6, A0A1Z5RAH4, A0A1Z5RB55, A0A1Z5RB59, A0A1Z5RBN4, A0A1Z5RE10, A0A1Z5RG20, A0A1Z5RJ83, A0A1Z5RLW1, A0A1Z5S6K8, A0A1Z5S8G6, C5WPI5_SORBI, C5WU08_SORBI, C5WVS3_SORBI, C5X141_SORBI, C5X9P5_SORBI, C5XE77_SORBI, C5XGT9_SORBI, C5XUR2_SORBI, C5XVJ3_SORBI, C5XW46_SORBI, C5Y4A3_SORBI, C5YFL4_SORBI, C5YKL8_SORBI, C5YTN7_SORBI, C5YTN9_SORBI, C5Z228_SORBI, Sb2635s002010
Mixed, incl. Regulation of amine transport, and Gibberellin regulated protein: A0A194YPD5, A0A1B6QPW2, A0A1Z5R296, C5WZ28_SORBI, C5YJL1_SORBI, C5YNX4_SORBI
No apical meristem-associated C-terminal domain, and L-phenylalanine catabolic process: A0A194YHA8, A0A194YPE9, A0A194YRF1, A0A194YSL5, A0A1B6PAB6, A0A1B6PAV7, A0A1B6PR07, A0A1B6PTI5, A0A1B6Q1C8, A0A1B6Q3Z7, A0A1B6Q550, A0A1W0W1T1, A0A1W0W4A3, A0A1Z5R1P3, A0A1Z5R1T6, A0A1Z5RAB6, A0A1Z5RAH4, A0A1Z5RB55, A0A1Z5RBN4, A0A1Z5RG20, A0A1Z5RJ83, A0A1Z5RLW1, A0A1Z5S6K8, C5WPI5_SORBI, C5WU08_SORBI, C5XUR2_SORBI, C5XVJ3_SORBI, C5XW46_SORBI, C5Y4A3_SORBI, C5YFL4_SORBI, C5YTN7_SORBI, C5YTN9_SORBI, C5Z228_SORBI
Mixed, incl. DNA ligase, ATP-dependent, conserved site, and Regulation of cell wall macromolecule metabolic process: A0A1B6Q876, C5WWU7_SORBI, C5XSX4_SORBI, C5Y651_SORBI, C5YYD5_SORBI
No apical meristem-associated C-terminal domain, and L-phenylalanine catabolic process: A0A194YPE9, A0A1B6PAV7, A0A1B6PR07, A0A1B6Q550, A0A1W0W1T1, A0A1W0W4A3, A0A1Z5R1P3, A0A1Z5R1T6, A0A1Z5RAH4, A0A1Z5RB55, A0A1Z5RBN4, A0A1Z5RG20, A0A1Z5RJ83, C5WPI5_SORBI, C5WU08_SORBI, C5XUR2_SORBI, C5XVJ3_SORBI, C5XW46_SORBI, C5Y4A3_SORBI, C5YFL4_SORBI, C5YTN7_SORBI, C5YTN9_SORBI, C5Z228_SORBI
Mixed, incl. KIP1-like protein, and At4g28100-like: A0A194YHB5, A0A1B6Q326, A0A1B6QF95, A0A1B6QG42, A0A1Z5R4W2, A0A1Z5REH0, C5X375_SORBI, C5XNH4_SORBI, C5Y077_SORBI, C5YH15_SORBI, C5YUN0_SORBI, S126P21.2
Mixed, incl. KIP1-like protein, and EF-hand domain: A0A194YHB5, A0A1B6QG42, A0A1Z5R4W2, A0A1Z5REH0, C5X375_SORBI, C5XNH4_SORBI, S126P21.2
Mixed, incl. L-phenylalanine catabolic process, and Acylpyruvate hydrolase activity: A0A194YPE9, A0A1B6PAV7, A0A1B6PR07, A0A1B6Q550, A0A1Z5R1P3, A0A1Z5R1T6, A0A1Z5RAH4, A0A1Z5RG20, A0A1Z5RJ83, C5WPI5_SORBI, C5WU08_SORBI, C5XVJ3_SORBI, C5YFL4_SORBI, C5YTN7_SORBI, C5YTN9_SORBI, C5Z228_SORBI
Mixed, incl. At4g28100-like, and Domain of unknown function DUF641, plant: A0A1B6Q326, A0A1B6QF95, C5Y077_SORBI, C5YH15_SORBI, C5YUN0_SORBI
Mixed, incl. Regulation of photomorphogenesis, and Transcription factor bHLH95-like, basic helix-loop-helix domain: C5WRR6_SORBI, C5WT95_SORBI, C5XBM1_SORBI, C5XXR7_SORBI, C5Z0F8_SORBI
Mostly uncharacterized, incl. Transmembrane protein At5g59350-like, and Purine permease, plant: A0A194YK33, A0A194YLS2, A0A194YMN1, A0A194YRH2, A0A1B6P8Q2, A0A1B6P8R6, A0A1B6PI53, A0A1B6Q2I9, A0A1W0W5E2, C5WTQ9_SORBI, C5WUV6_SORBI, C5WVH4_SORBI, C5X294_SORBI, C5X307_SORBI, C5X312_SORBI, C5XFT6_SORBI, C5XHD8_SORBI, C5XHQ8_SORBI, C5XJ75_SORBI, C5XJF6_SORBI, C5XP22_SORBI, C5XP34_SORBI, C5XRD4_SORBI, C5XS42_SORBI, C5XTC8_SORBI, CSPL9_SORBI, C5XYG5_SORBI, C5Y8K0_SORBI, C5YDQ6_SORBI, C5YLQ2_SORBI, C5YQG1_SORBI, C5YVF3_SORBI, C5YVJ8_SORBI, C5YWR2_SORBI, C5YY58_SORBI, C5YYK3_SORBI, CSPLM_SORBI, C5Z7Z1_SORBI, C5Z8M7_SORBI
Mixed, incl. Transmembrane protein At5g59350-like, and Purine permease, plant: A0A1B6P8Q2, A0A1B6PI53, A0A1B6Q2I9, A0A1W0W5E2, C5WTQ9_SORBI, C5WVH4_SORBI, C5X307_SORBI, C5X312_SORBI, C5XJ75_SORBI, C5XP34_SORBI, C5XRD4_SORBI, C5XTC8_SORBI, C5XYG5_SORBI, C5Y8K0_SORBI, C5YDQ6_SORBI, C5YLQ2_SORBI, C5YQG1_SORBI, C5YWR2_SORBI, C5YYK3_SORBI, CSPLM_SORBI, C5Z7Z1_SORBI, C5Z8M7_SORBI
Mixed, incl. Transmembrane protein At5g59350-like, and Purine permease, plant: A0A1B6PI53, A0A1B6Q2I9, A0A1W0W5E2, C5WTQ9_SORBI, C5X307_SORBI, C5X312_SORBI, C5XJ75_SORBI, C5XRD4_SORBI, C5XTC8_SORBI, C5XYG5_SORBI, C5Y8K0_SORBI, C5YLQ2_SORBI, C5YWR2_SORBI, C5YYK3_SORBI, CSPLM_SORBI, C5Z7Z1_SORBI, C5Z8M7_SORBI
Mixed, incl. Transmembrane protein At5g59350-like, and Petal formation-expressed: C5WTQ9_SORBI, C5X312_SORBI, C5XJ75_SORBI, C5XRD4_SORBI, C5XYG5_SORBI, C5Y8K0_SORBI, C5YLQ2_SORBI, C5YWR2_SORBI, C5YYK3_SORBI, CSPLM_SORBI, C5Z8M7_SORBI
Mixed, incl. Petal formation-expressed, and Transmembrane protein At5g59350-like: C5X312_SORBI, C5XYG5_SORBI, C5YLQ2_SORBI, C5YWR2_SORBI, C5YYK3_SORBI
Mixed, incl. Fumarylacetoacetase-like, C-terminal, and Maleylacetoacetate isomerase activity: A0A194YPE9, A0A1B6PR07, A0A1B6Q550, A0A1Z5R1P3, A0A1Z5R1T6, C5WPI5_SORBI, C5WU08_SORBI, C5XVJ3_SORBI, C5YTN7_SORBI, C5YTN9_SORBI, C5Z228_SORBI
Mixed, incl. Microtubule binding protein 2C, and Transmembrane protein At5g59350-like: C5WTQ9_SORBI, C5XJ75_SORBI, C5Y8K0_SORBI, CSPLM_SORBI, C5Z8M7_SORBI
Mixed, incl. Protein of unknown function DUF1685, and Ovate protein family: A0A1B6P8Q2, C5WVH4_SORBI, C5XP34_SORBI, C5YDQ6_SORBI, C5YQG1_SORBI
Mixed, incl. KIP1-like protein, and Fibronectin type III superfamily: A0A194YK33, A0A194YLS2, A0A194YMN1, A0A194YRH2, C5WUV6_SORBI, C5XFT6_SORBI, C5XHQ8_SORBI, C5XJF6_SORBI, C5XP22_SORBI, C5XS42_SORBI, CSPL9_SORBI, C5YVJ8_SORBI, C5YY58_SORBI
Mixed, incl. Protein of unknown function (DUF677), and KIP1-like protein: A0A194YLS2, C5XFT6_SORBI, C5XJF6_SORBI, CSPL9_SORBI, C5YY58_SORBI
Fumarylacetoacetase-like, C-terminal, and 4-hydroxyphenylpyruvate dioxygenase: A0A194YPE9, A0A1B6PR07, C5WPI5_SORBI, C5WU08_SORBI, C5XVJ3_SORBI, C5Z228_SORBI
Mixed, incl. Domain of unknown function DUF569, and Transcription factor bHLH95-like, basic helix-loop-helix domain: A0A194YHC5, A0A194YHE4, A0A194YHE7, A0A194YHE9, A0A194YID4, A0A194YRD6, A0A1B6PFX4, A0A1B6Q2I4, A0A1B6QIW0, A0A1B6QLB8, A0A1W0W1N0, A0A1W0W7H1, A0A1Z5RK71, A0A1Z5RLU9, A0A1Z5RPT0, A0A1Z5SAG5, C5WM21_SORBI, C5WN74_SORBI, C5WVS8_SORBI, C5XNB6_SORBI, C5XSW6_SORBI, C5XV78_SORBI, C5Y6L2_SORBI, C5Y8G7_SORBI, C5YE26_SORBI, C5Z1D8_SORBI
Mixed, incl. Domain of unknown function DUF569, and Tify domain: A0A194YHE4, A0A194YHE7, A0A194YHE9, A0A194YID4, A0A194YRD6, A0A1B6PFX4, A0A1B6Q2I4, A0A1B6QIW0, A0A1W0W7H1, A0A1Z5RK71, A0A1Z5RLU9, A0A1Z5SAG5, C5WM21_SORBI, C5WN74_SORBI, C5WVS8_SORBI, C5XSW6_SORBI, C5XV78_SORBI, C5Y8G7_SORBI, C5YE26_SORBI
Mixed, incl. Domain of unknown function DUF569, and Endochitinase activity: A0A194YHE4, A0A194YHE7, A0A194YHE9, A0A194YID4, A0A194YRD6, A0A1B6Q2I4, A0A1W0W7H1, A0A1Z5RLU9, A0A1Z5SAG5, C5WN74_SORBI, C5WVS8_SORBI, C5XSW6_SORBI, C5XV78_SORBI, C5Y8G7_SORBI
Mixed, incl. Tify domain, and Domain of unknown function DUF569: A0A194YHE4, A0A194YRD6, A0A1Z5SAG5, C5WVS8_SORBI, C5XSW6_SORBI
Mixed, incl. Domain of unknown function DUF569, and VQ motif-containing protein 15/22: A0A194YHE7, A0A194YID4, A0A1B6Q2I4, A0A1W0W7H1, C5WN74_SORBI, C5XV78_SORBI
Mixed, incl. Uncharacterized protein At4g22758-like, and Transcription factor LHW-like: A0A1B6PFX4, A0A1B6QIW0, A0A1Z5RK71, C5WM21_SORBI, C5YE26_SORBI
Mixed, incl. Zinc finger protein JAGGED/STAMENLESS 1-like, and Cyclin-dependent kinase inhibitor: A0A194YJE1, A0A194YLL1, A0A194YNS3, A0A1B6P5V0, A0A1B6PC47, A0A1B6PJF9, A0A1B6PL32, A0A1B6PLR5, A0A1B6Q1N1, A0A1B6Q303, A0A1B6QCH2, A0A1B6QIG1, A0A1B6QN64, A0A1B6QP12, A0A1B6QPZ8, A0A1W0VYY7, A0A1W0W239, A0A1Z5RC84, A0A1Z5RCB1, A0A1Z5RCE9, A0A1Z5RJK1, A0A1Z5S4J3, A0A1Z5S5M9, A0A1Z5S7N5, A0A1Z5S9X2, A0A1Z5SAC2, C5WV17_SORBI, C5X2C8_SORBI, C5X9L7_SORBI, C5XC82_SORBI, C5XP07_SORBI, C5YSC8_SORBI, C5YSC9_SORBI, C5YV99_SORBI, C5YY38_SORBI, C5YZD2_SORBI, C5YZD3_SORBI
Mixed, incl. Zinc finger protein JAGGED/STAMENLESS 1-like, and Cyclin-dependent kinase inhibitor: A0A194YJE1, A0A194YLL1, A0A1B6P5V0, A0A1B6PC47, A0A1B6PJF9, A0A1B6PL32, A0A1B6PLR5, A0A1B6Q1N1, A0A1B6Q303, A0A1B6QIG1, A0A1B6QN64, A0A1B6QP12, A0A1B6QPZ8, A0A1W0W239, A0A1Z5RC84, A0A1Z5RCB1, A0A1Z5RCE9, A0A1Z5RJK1, A0A1Z5S7N5, A0A1Z5S9X2, A0A1Z5SAC2, C5WV17_SORBI, C5X2C8_SORBI, C5X9L7_SORBI, C5XC82_SORBI, C5XP07_SORBI, C5YSC8_SORBI, C5YSC9_SORBI, C5YV99_SORBI, C5YZD2_SORBI
Mixed, incl. Zinc finger protein JAGGED/STAMENLESS 1-like, and Cyclin-dependent kinase inhibitor: A0A194YJE1, A0A194YLL1, A0A1B6P5V0, A0A1B6PC47, A0A1B6PJF9, A0A1B6PL32, A0A1B6Q303, A0A1B6QIG1, A0A1B6QP12, A0A1W0W239, A0A1Z5RC84, A0A1Z5RCB1, A0A1Z5RCE9, A0A1Z5RJK1, A0A1Z5S7N5, A0A1Z5S9X2, C5WV17_SORBI, C5X2C8_SORBI, C5X9L7_SORBI, C5XC82_SORBI, C5YSC8_SORBI, C5YZD2_SORBI
